# Biotin metabolism - Microcaecilia unicolor
KEGG pathway muo00780
Organism: Microcaecilia unicolor (Eukaryotes > Animals > Amphibians > Gymnophiona)
Derived from the reference map by orthology, which does not show that the pathway is active here.
Class: Metabolism > Metabolism of cofactors and vitamins

Reactions
  Malonyl-[acp] methyl ester => 3-Ketoglutaryl-[acp] methyl ester. Malonyl-[acp] methyl ester + Malonyl-[acyl-carrier protein] <=> 3-Ketoglutaryl-[acp] methyl ester + CO2 + Acyl-carrier protein (R10115, EC 2.3.1.179). Catalysed by 3-oxoacyl-[acyl-carrier-protein] synthase II: 115459117, OXSM (115471844).
  Glutaryl-[acp] methyl ester => 3-Ketopimeloyl-[acp] methyl ester. Glutaryl-[acp] methyl ester + Malonyl-[acyl-carrier protein] <=> 3-Ketopimeloyl-[acp] methyl ester + CO2 + Acyl-carrier protein (R10119, EC 2.3.1.179). Catalysed by 3-oxoacyl-[acyl-carrier-protein] synthase II: 115459117, OXSM.
  Biotin => Biotinyl-5'-AMP. ATP + Biotin <=> Diphosphate + Biotinyl-5'-AMP (R01074, EC 6.3.4.10, 6.3.4.11, 6.3.4.15, 6.3.4.9). Catalysed by biotin---protein ligase: HLCS (115469498).
  Biotinyl-5'-AMP => Holo-[carboxylase]. Biotinyl-5'-AMP + Apo-[carboxylase] <=> AMP + Holo-[carboxylase] (R05145, EC 6.3.4.10, 6.3.4.11, 6.3.4.15, 6.3.4.9). Catalysed by biotin---protein ligase: HLCS.
  Biocytin => L-Lysine + Biotin. Biocytin + H2O <=> Biotin + L-Lysine (R01077, EC 3.5.1.12). Catalysed by biotinidase: BTD (115460131).
